Organism: Pseudoponticoccus marisrubri. Proteins placed by automatic annotation (unreviewed entries).

Sub-pathway: lipid IV(A) from (3R)-3-hydroxytetradecanoyl-[acyl-carrier-protein] and UDP-N-acetyl-alpha-D-glucosamine
Step 2 of 6: UDP-3-O-acyl-N-acetylglucosamine deacetylase (EC 3.5.1.108). Genes: lpxC (AVJ23_18920, A0A0W7WFA0)
  a UDP-3-O-[(3R)-3-hydroxyacyl]-N-acetyl-alpha-D-glucosamine + H2O = a UDP-3-O-[(3R)-3-hydroxyacyl]-alpha-D-glucosamine + acetate [RHEA:67816]
Step 6 of 6: tetraacyldisaccharide 4'-kinase (EC 2.7.1.130). Genes: lpxK (AVJ23_03290, A0A0W7WQ87)
  a lipid A disaccharide + ATP = a lipid IVA + ADP + H(+) [RHEA:67840]

Pathway: lipid IV(A) biosynthesis (glycolipid biosynthesis) in Pseudoponticoccus marisrubri.
